Peptidyl-diphthamide biosynthesis in Drosophila mauritiana

Class: Protein modification. Proteins placed by automatic annotation (unreviewed entries).

Member: diphthine--ammonia ligase (EC 6.3.1.14). Genes: LOC117148235 (A0A6P8KYW6)
  diphthine-[translation elongation factor 2] + NH4(+) + ATP = diphthamide-[translation elongation factor 2] + AMP + diphosphate + H(+) [RHEA:19753]
Member: 2-(3-amino-3-carboxypropyl)histidine synthase (EC 2.5.1.108). Genes: LOC117140811 (A0A6P8K608)
  L-histidyl-[translation elongation factor 2] + S-adenosyl-L-methionine = 2-[(3S)-amino-3-carboxypropyl]-L-histidyl-[translation elongation factor 2] + S-methyl-5'-thioadenosine + H(+) [RHEA:36783]
Member: diphthine methyl ester synthase (EC 2.1.1.314). Genes: LOC117143145 (A0A6P8K465)
  2-[(3S)-amino-3-carboxypropyl]-L-histidyl-[translation elongation factor 2] + 4 S-adenosyl-L-methionine = diphthine methyl ester-[translation elongation factor 2] + 4 S-adenosyl-L-homocysteine + 3 H(+) [RHEA:42652]
Other members. Genes: LOC117142525 (A0A6P8KGJ7)
